Organism: Blastochloris viridis. Proteins placed by automatic annotation (unreviewed entries).

Sub-pathway: N(2)-acetyl-L-ornithine from L-glutamate
Step 1 of 4: amino-acid N-acetyltransferase (EC 2.3.1.1); glutamate N-acetyltransferase (EC 2.3.1.35). Genes: argJ (BVIRIDIS_30540, A0A0H5BP22)
  L-glutamate + acetyl-CoA = N-acetyl-L-glutamate + CoA + H(+) [RHEA:24292]
  N(2)-acetyl-L-ornithine + L-glutamate = N-acetyl-L-glutamate + L-ornithine [RHEA:15349]
Step 2 of 4: acetylglutamate kinase (EC 2.7.2.8). Genes: argB (BVIRIDIS_33060, A0A0H5BNX4)
  N-acetyl-L-glutamate + ATP = N-acetyl-L-glutamyl 5-phosphate + ADP [RHEA:14629]
Step 3 of 4: N-acetyl-gamma-glutamyl-phosphate reductase (EC 1.2.1.38). Genes: argC (BVIRIDIS_12080, A0A0H5BHF3)
  N-acetyl-L-glutamate 5-semialdehyde + phosphate + NADP(+) = N-acetyl-L-glutamyl 5-phosphate + NADPH + H(+) [RHEA:21588]
Step 4 of 4: acetylornithine transaminase (EC 2.6.1.11). Genes: aruC (BVIRIDIS_26440, A0A0S4Q514)
  N(2)-acetyl-L-ornithine + 2-oxoglutarate = N-acetyl-L-glutamate 5-semialdehyde + L-glutamate [RHEA:18049]

Sub-pathway: carbamoyl phosphate from bicarbonate
Step 1 of 1: carbamoyl-phosphate synthase (glutamine-hydrolyzing) (EC 6.3.5.5). Genes: carA_1 (BVIRIDIS_03390, A0A0N7IU89)
  hydrogencarbonate + L-glutamine + 2 ATP + H2O = carbamoyl phosphate + L-glutamate + 2 ADP + phosphate + 2 H(+) [RHEA:18633]
  L-glutamine + H2O = L-glutamate + NH4(+) [RHEA:15889]
Step 1 of 1: carbamoyl-phosphate synthase (glutamine-hydrolyzing) (EC 6.3.5.5); carbamoyl-phosphate synthase (ammonia) (EC 6.3.4.16). Genes: carB_1 (BVIRIDIS_03170, A0A0H5BCL5)
  hydrogencarbonate + L-glutamine + 2 ATP + H2O = carbamoyl phosphate + L-glutamate + 2 ADP + phosphate + 2 H(+) [RHEA:18633]
  hydrogencarbonate + NH4(+) + 2 ATP = carbamoyl phosphate + 2 ADP + phosphate + 2 H(+) [RHEA:18029]

Sub-pathway: L-arginine from L-ornithine and carbamoyl phosphate
Step 2 of 3: argininosuccinate synthase (EC 6.3.4.5). Genes: argG (BVIRIDIS_27540, A0A0S4Q5I6)
  L-citrulline + L-aspartate + ATP = 2-(N(omega)-L-arginino)succinate + AMP + diphosphate + H(+) [RHEA:10932]
Step 3 of 3: argininosuccinate lyase (EC 4.3.2.1). Genes: argH (BVIRIDIS_29400, A0A0N7IU02)
  2-(N(omega)-L-arginino)succinate = fumarate + L-arginine [RHEA:24020]

Pathway: L-arginine biosynthesis (amino-acid biosynthesis) in Blastochloris viridis.
